Organism: Centropus bengalensis. Proteins placed by automatic annotation (unreviewed entries).

Sub-pathway: (R)-mevalonate from acetyl-CoA
Step 2 of 3: hydroxymethylglutaryl-CoA synthase (EC 2.3.3.10). Genes: Hmgcs1 (CENBEN_R10753, A0A852LYB6), Hmgcs2 (CENBEN_R01246, A0A852MI30)
  acetoacetyl-CoA + acetyl-CoA + H2O = (3S)-3-hydroxy-3-methylglutaryl-CoA + CoA + H(+) [RHEA:10188]
Step 3 of 3: hydroxymethylglutaryl-CoA reductase (NADPH) (EC 1.1.1.34). Genes: Hmgcr (CENBEN_R09887, A0A852M476)
  (R)-mevalonate + 2 NADP(+) + CoA = (3S)-3-hydroxy-3-methylglutaryl-CoA + 2 NADPH + 2 H(+) [RHEA:15989]

Pathway: (R)-mevalonate biosynthesis (metabolic intermediate biosynthesis) in Centropus bengalensis.
